EMBL GEMs Leeuwenhoekiella blandensis MED217: Pyrimidine metabolism
Organism: Leeuwenhoekiella blandensis MED217
4 reactions and 3 genes.
The model file names no subsystems; reactions are grouped by the subsystem or pathway that their identifiers have in BiGG, VMH, KEGG or MetaCyc, so a group may be only a fragment of its pathway.

- DCMP + H+ + H2O ⇌ DUMP + Ammonium in the cytosol. DCMP deaminase (EC 3.5.4.12), encoded by MED217_RS16635.
- Cytidine + ITP → CMP + H+ + IDP in the cytosol. ITP:cytidine 5'-phosphotransferase (EC 2.7.1.48), encoded by udk.
- H+ + IDP + Phosphoenolpyruvate → ITP + Pyruvate in the cytosol. Pyruvate kinase(5) (EC 2.7.1.40), encoded by pyk.
- ITP + Uridine → H+ + IDP + UMP in the cytosol. Uridine kinase (ITP:Uridine) (EC 2.7.1.48), encoded by udk.

Genes: MED217_RS16635, udk, pyk